MapMan bin: RNA biosynthesis > RNA polymerase II-dependent transcription > transcription elongation > ELONGATOR transcription elongation complex > component ELP1
Species: Olea europaea
Database: MapMan bin assignment (PLAZA 5.0)
Identifier: 15.3.5.2.1
Parent bin: RNA biosynthesis > RNA polymerase II-dependent transcription > transcription elongation > ELONGATOR transcription elongation complex

Genes assigned to this bin (1):
- Oeu016021.3
